A KEGG organism pathway
Organism: Sphingomonas qomolangmaensis (Prokaryotes > Bacteria > Alphaproteobacteria > Sphingomonas)
Genes are placed on KEGG's reference pathway by orthology. The organism may not use every step.

## Interactions and regulation (reference wiring, genes placed by orthology)
NMP03_13810 [acrA] binds NMP03_13805 [acrB].

## Genes
NMP03_06410: trypsin-like peptidase domain-containing protein [K04771; EC 3.4.21.107]
NMP03_09955: Do family serine endopeptidase [K04771; EC 3.4.21.107]
NMP03_06825: peptidylprolyl isomerase [K03767; EC 5.2.1.8]
NMP03_13810: efflux RND transporter periplasmic adaptor subunit [K03585]
NMP03_13805: efflux RND transporter permease subunit [K18138]

The pathway described above: Cationic antimicrobial peptide (CAMP) resistance - Sphingomonas qomolangmaensis
KEGG pathway sqo01503
Class: Human Diseases > Drug resistance: antimicrobial
